Organism: Bifidobacterium cuniculi. Proteins placed by automatic annotation (unreviewed entries).

Sub-pathway: UDP from UMP (UMPK route)
Step 1 of 1: UMP kinase (EC 2.7.4.22). Genes: pyrH (BCUN_0759, A0A087AVX8)
  UMP + ATP = UDP + ADP [RHEA:24400]

Sub-pathway: CTP from UDP
Step 2 of 2: CTP synthase (glutamine hydrolyzing) (EC 6.3.4.2). Genes: pyrG (BCUN_0360, A0A087B4B5)
  UTP + L-glutamine + ATP + H2O = CTP + L-glutamate + ADP + phosphate + 2 H(+) [RHEA:26426]
  L-glutamine + H2O = L-glutamate + NH4(+) [RHEA:15889]
  UTP + NH4(+) + ATP = CTP + ADP + phosphate + 2 H(+) [RHEA:16597]

Pathway: CTP biosynthesis via de novo pathway (pyrimidine metabolism) in Bifidobacterium cuniculi.
